Cyanoamino acid metabolism - Spirillospora sp. NBC_01491
KEGG pathway spiq00460
Organism: Spirillospora sp. NBC_01491 (Prokaryotes > Bacteria > Actinomycetota > Spirillospora)
Derived from the reference map by orthology, which does not show that the pathway is active here.
Class: Metabolism > Metabolism of other amino acids

## Reactions
  3-Cyano-L-alanine => gamma-Glutamyl-beta-cyanoalanine. 3-Cyano-L-alanine + L-Glutamate <=> gamma-Glutamyl-beta-cyanoalanine + H2O (R03970, EC 2.3.2.2). Catalysed by gamma-glutamyltranspeptidase / glutathione hydrolase: ggt (OHA34_34875).
  3-Aminopropiononitrile => gamma-Glutamyl-beta-aminopropiononitrile. 3-Aminopropiononitrile + L-Glutamate <=> gamma-Glutamyl-beta-aminopropiononitrile + H2O (R03971, EC 2.3.2.2). Catalysed by gamma-glutamyltranspeptidase / glutathione hydrolase: ggt.
  Dhurrin => (S)-4-Hydroxymandelonitrile. Dhurrin + H2O <=> (S)-4-Hydroxymandelonitrile + beta-D-Glucose (R10035, EC 3.2.1.21). Catalysed by beta-glucosidase: OHA34_11445, OHA34_32740, OHA34_35695; beta-glucosidase: OHA34_11355, OHA34_24735, OHA34_26625.
  Glycine <=> L-Serine. 5,10-Methylenetetrahydrofolate + Glycine + H2O <=> Tetrahydrofolate + L-Serine (R00945, EC 2.1.2.1). Catalysed by glycine hydroxymethyltransferase: OHA34_01280, OHA34_05840, OHA34_16230.
  Prunasin => Mandelonitrile. Prunasin + H2O <=> Mandelonitrile + D-Glucose (R02558, EC 3.2.1.21). Catalysed by beta-glucosidase: OHA34_11445, OHA34_32740, OHA34_35695; beta-glucosidase: OHA34_11355, OHA34_24735, OHA34_26625.
  Amygdalin => Prunasin. Prunasin + D-Glucose <=> Amygdalin + H2O (R02985, EC 3.2.1.21). Catalysed by beta-glucosidase: OHA34_11445, OHA34_32740, OHA34_35695; beta-glucosidase: OHA34_11355, OHA34_24735, OHA34_26625.
  Lotaustralin => (2R)-2-Hydroxy-2-methylbutanenitrile. Lotaustralin + H2O <=> (2R)-2-Hydroxy-2-methylbutanenitrile + beta-D-Glucose (R10039, EC 3.2.1.21). Catalysed by beta-glucosidase: OHA34_11445, OHA34_32740, OHA34_35695; beta-glucosidase: OHA34_11355, OHA34_24735, OHA34_26625.
  Linamarin => Acetone cyanohydrin. Linamarin + H2O <=> Acetone cyanohydrin + beta-D-Glucose (R10040, EC 3.2.1.21). Catalysed by beta-glucosidase: OHA34_11445, OHA34_32740, OHA34_35695; beta-glucosidase: OHA34_11355, OHA34_24735, OHA34_26625.
